Protein homeostasis > ubiquitin-proteasome system > 26S proteasome > regulation > regulatory protein (PTRE1)
Durio zibethinus, MapMan bin assignment (PLAZA 5.0)

Identifier: 19.2.5.3.1
Parent bin: Protein homeostasis > ubiquitin-proteasome system > 26S proteasome > regulation

Genes assigned to this bin (2):
- Duzib093G0395
- Duzib106G0220
